G2/M Checkpoints

Organism: Danio rerio
Source: Reactome R-DRE-69481

Inferred computationally, by protein orthology, from the curated human pathway; names of forms and residue numbers follow that pathway's proteins.

Parent pathway: Cell Cycle Checkpoints
Child pathways:
- Activation of ATR in response to replication stress
- G2/M DNA damage checkpoint
- G2/M DNA replication checkpoint

Steps in order:

Step 1: GTSE1 binds TP53
Inputs: PolyUb-TP53 Tetramer + phospho-gtse1 homologue F1QTT7
Outputs: p-S435-GTSE1:PolyUb-TP53 Tetramer
Location: nucleoplasm
Where:
  PolyUb-TP53 Tetramer = complex of 4 PolyUb-TP53 (tp53)
  PolyUb-TP53 (tp53): with ubiquitinylated lysine
  phospho-gtse1 homologue F1QTT7: with O-phospho-L-serine at 435
  p-S435-GTSE1:PolyUb-TP53 Tetramer = complex of PolyUb-TP53 Tetramer, phospho-gtse1 homologue F1QTT7
Evidence (PubMed): 14707141, 12750368
Follows, from another pathway: MDM2 ubiquitinates TP53 (in Regulation of TP53 Degradation); GTSE1 translocates to the nucleus (in The role of GTSE1 in G2/M progression after G2 checkpoint)
Next: step 2

Step 2: GTSE1 promotes translocation of TP53 to the cytosol
Inputs: p-S435-GTSE1:PolyUb-TP53 Tetramer [nucleoplasm]
Outputs: p-S435-GTSE1:PolyUb-TP53 Tetramer [cytosol]
Evidence (PubMed): 14707141
Next: step 3

Step 3: GTSE1 facilitates proteasome-mediated degradation of TP53
Inputs: p-S435-GTSE1:PolyUb-TP53 Tetramer
Outputs: ubiquitin + phospho-gtse1 homologue F1QTT7
Location: cytosol
Catalyst: 26S proteasome, endopeptidase activity
Where:
  ubiquitin = any of RPS27A(1-76), ubc(1-76), UBB(1-76) (uba52), UBB(77-152) (uba52), UBB(153-228) (uba52), ubb(1-76)
  26S proteasome = complex of 20S core particle, 19S regulatory particle
  20S core particle = complex of 2 20S CP inner ring, 2 20S CP outer ring
  20S CP inner ring = complex of PSMB2, PSMB1, PSMB3, psmb13a(44-277), PSMB5, PSMB6, PSMB4
  20S CP outer ring = complex of PSMA1, PSMA3, Homologues of PSMA2, psma6a, PSMA5, PSMA4, Ghost homologue of PSMA7
  Homologues of PSMA2 = any of psma2b, psma2a
  19S regulatory particle = complex of 19S RP lid, 19S RP base
  19S RP lid = complex of 19S RP lid particle 2, PSMD8
  19S RP lid particle 2 = complex of 19S RP lid particle 3, 19S RP Lid Module 1
  19S RP lid particle 3 = complex of PSMD3, PSMD6, Ghost homologue of SEM1
  19S RP Lid Module 1 = complex of PSMD7:PSMD12:PSMD13:PSMD14, psmd11b
  PSMD7:PSMD12:PSMD13:PSMD14 = complex of PSMD12, PSMD14, PSMD13, PSMD7
  19S RP base = complex of PSMC3:PSMC6, ADRM1, PSMC4:PSMC5, PSMD1, PSMC2:PSMC1:PSMD2
  PSMC3:PSMC6 = complex of PSMC3, PSMC6
  PSMC4:PSMC5 = complex of PSMC5, PSMC4
  PSMC2:PSMC1:PSMD2 = complex of Ghost homologue of PSMD2, PSMC2:PSMC1
  PSMC2:PSMC1 = complex of psmc1a, PSMC2
Evidence (PubMed): 14707141, 12750368

Genes (sub-pathways included) (77): A0A0N4SUD2, A0A0R4IT14, A0A8M9PSF9, A8E7N8, F1QTT7, adrm1, atm, atrip, brip1, ccna1, ccna2, ccnb1, ccnb2, cdc25b, cdk1, kat5a, mre11a, nbn, pkmyt1, psma1, psma2a, psma2b, psma3, psma4, psma5, psma6a, psmb1, psmb13a, psmb2, psmb3, psmb5, psmb6, psmc1a, psmc2, psmc3, psmc4, psmc5, psmc6, psmd1, psmd11b, psmd12, psmd13, psmd14, psmd3, psmd6, psmd7, psmd8, rad1, rad17, rad50, rad9a, rad9b, rbbp8, rfc3, rfc4, rfc5, rhno1, rmi1, rmi2, rpa1, rpa2, rpa3, rps27a, top3a, topbp1, tp53, uba52, ubc, wee1, ywhaba, ywhabb, ywhae1, ywhag1, ywhag2, ywhah, ywhaqa, ywhaqb